TGFB1
Organism: Bos taurus
Protein name: Transforming growth factor beta-1 proprotein

Receptors in cell-cell communication lists:
ACVR1 (Activin receptor type-1): listed by ConnectomeDB2025; inferred from the human pair; PMID 29376829
ACVRL1: listed by ConnectomeDB2025; inferred from the human pair; PMID 10716993
CDCP1: listed by ConnectomeDB2025; inferred from the human pair; PMID 31302030
ITGA8: listed by ConnectomeDB2025; inferred from the human pair; PMID 12415008
ITGAV (Integrin alpha-V): listed by ConnectomeDB2025; inferred from the human pair; PMID 11970960, 25383667, 27033701, 28117447, 31955848
ITGB1 (Integrin beta-1): listed by ConnectomeDB2025; inferred from the human pair; PMID 12415008
ITGB6 (Integrin beta-6): listed by ConnectomeDB2025; inferred from the human pair; PMID 10025398, 25383667, 28117447
ITGB8: listed by ConnectomeDB2025; inferred from the human pair; PMID 11970960, 27033701, 31955848
SDC2 (Syndecan-2): listed by ConnectomeDB2025; inferred from the human pair; PMID 14976204
TGFBR1 (TGF-beta receptor type-1): listed by ConnectomeDB2025; inferred from the human pair; PMID 39095854, 40011426
TGFBR2: listed by ConnectomeDB2025; inferred from the human pair; PMID 10716993
TGFBR3: listed by ConnectomeDB2025; inferred from the human pair; PMID 11382746, 19842711
VASN: listed by ConnectomeDB2025; inferred from the human pair; PMID 15247411